Myo-inositol degradation into D-glucuronate in Zizania palustris

Class: Polyol metabolism. Proteins placed by automatic annotation (unreviewed entries).

Sub-pathway: D-glucuronate from myo-inositol
Step 1 of 1: inositol oxygenase (EC 1.13.99.1). Genes: GUJ93_ZPchr0006g40679 (A0A8J5SIU0)
  myo-inositol + O2 = D-glucuronate + H2O + H(+) [RHEA:23696]
